Folate biosynthesis - Sphingomonas paucimobilis
KEGG pathway spau00790
Organism: Sphingomonas paucimobilis (Prokaryotes > Bacteria > Alphaproteobacteria > Sphingomonas)
Genes are placed on KEGG's reference pathway by orthology. The organism may not use every step.
Class: Metabolism > Metabolism of cofactors and vitamins

Tetrahydrofolate biosynthesis, GTP => THF (module M00126, complete in this genome):
1) GTP => Formamidopyrimidine nucleoside triphosphate. GTP + H2O <=> Formamidopyrimidine nucleoside triphosphate (R00428, EC 3.5.4.16). Catalysed by GTP cyclohydrolase IA: folE (DRN02_017595).
2) Formamidopyrimidine nucleoside triphosphate => 2,5-Diaminopyrimidine nucleoside triphosphate. Formamidopyrimidine nucleoside triphosphate + H2O <=> 2,5-Diaminopyrimidine nucleoside triphosphate + Formate (R05046, EC 3.5.4.16). Catalysed by GTP cyclohydrolase IA: folE.
3) 2,5-Diaminopyrimidine nucleoside triphosphate <=> 2,5-Diamino-6-(5'-triphosphoryl-3',4'-trihydroxy-2'-oxopentyl)-amino-4-oxopyrimidine (R05048, EC 3.5.4.16). Catalysed by GTP cyclohydrolase IA: folE.
4) 2,5-Diamino-6-(5'-triphosphoryl-3',4'-trihydroxy-2'-oxopentyl)-amino-4-oxopyrimidine => 7,8-Dihydroneopterin 3'-triphosphate. 7,8-Dihydroneopterin 3'-triphosphate + H2O <=> 2,5-Diamino-6-(5'-triphosphoryl-3',4'-trihydroxy-2'-oxopentyl)-amino-4-oxopyrimidine (R04639, EC 3.5.4.16). Catalysed by GTP cyclohydrolase IA: folE.
5) 7,8-Dihydroneopterin 3'-triphosphate => Dihydroneopterin phosphate. Reaction R04638. No gene is listed for this step.
6) Dihydroneopterin phosphate => 7,8-Dihydroneopterin. Reaction R04621. No gene is listed for this step.
- Alternative to steps 5-6: 7,8-Dihydroneopterin 3'-triphosphate => 7,8-Dihydroneopterin. 7,8-Dihydroneopterin 3'-triphosphate + 3 H2O <=> 7,8-Dihydroneopterin + 3 Orthophosphate (R04620, EC 3.1.3.1). Catalysed by alkaline phosphatase D: DRN02_004785, DRN02_007220.
7) 7,8-Dihydroneopterin => 6-(Hydroxymethyl)-7,8-dihydropterin. 7,8-Dihydroneopterin <=> Glycolaldehyde + 6-(Hydroxymethyl)-7,8-dihydropterin (R03504, EC 4.1.2.25). Catalysed by 7,8-dihydroneopterin aldolase/epimerase/oxygenase: folB (DRN02_000870), DRN02_017235, DRN02_017605.
8) 6-(Hydroxymethyl)-7,8-dihydropterin => 6-Hydroxymethyl-7,8-dihydropterin diphosphate. ATP + 6-(Hydroxymethyl)-7,8-dihydropterin <=> AMP + 6-Hydroxymethyl-7,8-dihydropterin diphosphate (R03503, EC 2.7.6.3). Catalysed by 2-amino-4-hydroxy-6-hydroxymethyldihydropteridine diphosphokinase: folK (DRN02_011365).
9) From the product of step 7: 6-(Hydroxymethyl)-7,8-dihydropterin => Dihydropteroate. 6-(Hydroxymethyl)-7,8-dihydropterin + 4-Aminobenzoate <=> Dihydropteroate + H2O (R03066, EC 2.5.1.15). Catalysed by dihydropteroate synthase: folP (DRN02_014850).
10) From the product of step 8: 6-Hydroxymethyl-7,8-dihydropterin diphosphate => Dihydropteroate. 6-Hydroxymethyl-7,8-dihydropterin diphosphate + 4-Aminobenzoate <=> Diphosphate + Dihydropteroate (R03067, EC 2.5.1.15). Catalysed by dihydropteroate synthase: folP.
11) Dihydropteroate => Dihydrofolate. ATP + Dihydropteroate + L-Glutamate <=> ADP + Orthophosphate + Dihydrofolate (R02237, EC 6.3.2.12, 6.3.2.17). Catalysed by dihydrofolate synthase / folylpolyglutamate synthase: DRN02_003255.
12) Dihydrofolate <=> Tetrahydrofolate. Tetrahydrofolate + NAD+ <=> Dihydrofolate + NADH + H+ (R00936, EC 1.5.1.3). Catalysed by dihydrofolate reductase: DRN02_010440. Alternatively: Tetrahydrofolate + NADP+ <=> Dihydrofolate + NADPH + H+ (R00939, EC 1.5.1.3). Catalysed by dihydrofolate reductase: DRN02_010440.

Molybdenum cofactor biosynthesis, GTP => molybdenum cofactor (module M00880, complete in this genome):
1) GTP => (8S)-3',8-Cyclo-7,8-dihydroguanosine 5'-triphosphate. GTP + S-Adenosyl-L-methionine + Reduced acceptor <=> (8S)-3',8-Cyclo-7,8-dihydroguanosine 5'-triphosphate + 5'-Deoxyadenosine + L-Methionine + Acceptor (R09394, EC 4.1.99.22). Catalysed by GTP 3',8-cyclase: moaA (DRN02_005010).
2) (8S)-3',8-Cyclo-7,8-dihydroguanosine 5'-triphosphate => Precursor Z. (8S)-3',8-Cyclo-7,8-dihydroguanosine 5'-triphosphate + H2O <=> Precursor Z + Diphosphate (R11372, EC 4.6.1.17). Catalysed by cyclic pyranopterin monophosphate synthase: moaC (DRN02_005665).
3) Precursor Z => Molybdopterin. Precursor Z + 2 Thiocarboxy-[sulfur-carrier protein] <=> Molybdopterin + 2 Sulfur-carrier protein (R09395, EC 2.8.1.12). Catalysed by molybdopterin synthase catalytic subunit: DRN02_002875.
4) Molybdopterin => Adenylated molybdopterin. ATP + Molybdopterin <=> Diphosphate + Adenylated molybdopterin (R09726, EC 2.7.7.75). Catalysed by molybdopterin adenylyltransferase: moaB (DRN02_001965).
5) Adenylated molybdopterin => Molybdoenzyme molybdenum cofactor. Adenylated molybdopterin + Molybdate <=> Molybdoenzyme molybdenum cofactor + AMP + H2O (R09735, EC 2.10.1.1). Catalysed by molybdopterin molybdotransferase: DRN02_005670.

PreQ1 biosynthesis, GTP => 7-Aminomethyl-7-deazaguanine (module M00988, partly present):
1) GTP => Formamidopyrimidine nucleoside triphosphate. Reaction R00428 (folE), as in step 1 of module M00126.
2) Formamidopyrimidine nucleoside triphosphate => 2,5-Diaminopyrimidine nucleoside triphosphate. Reaction R05046 (folE), as in step 2 of module M00126.
3) 2,5-Diaminopyrimidine nucleoside triphosphate => 2,5-Diamino-6-(5'-triphosphoryl-3',4'-trihydroxy-2'-oxopentyl)-amino-4-oxopyrimidine. Reaction R05048 (folE), as in step 3 of module M00126.
4) 2,5-Diamino-6-(5'-triphosphoryl-3',4'-trihydroxy-2'-oxopentyl)-amino-4-oxopyrimidine => 7,8-Dihydroneopterin 3'-triphosphate. Reaction R04639 (folE), as in step 4 of module M00126.
5) 7,8-Dihydroneopterin 3'-triphosphate => 6-Carboxy-5,6,7,8-tetrahydropterin. Reaction R09959. No gene is listed for this step.
6) 6-Carboxy-5,6,7,8-tetrahydropterin => 7-Carboxy-7-carbaguanine. 6-Carboxy-5,6,7,8-tetrahydropterin <=> 7-Carboxy-7-carbaguanine + Ammonia (R10002, EC 4.3.99.3). Catalysed by 7-carboxy-7-deazaguanine synthase: queE (DRN02_016785).
7) 7-Carboxy-7-carbaguanine => 7-Cyano-7-carbaguanine. 2 ATP + Ammonia + 7-Carboxy-7-carbaguanine <=> 2 AMP + 2 Diphosphate + 7-Cyano-7-carbaguanine (R09978, EC 6.3.4.20). Catalysed by 7-cyano-7-deazaguanine synthase: queC (DRN02_016780).
8) 7-Cyano-7-carbaguanine => 7-Aminomethyl-7-carbaguanine. 7-Aminomethyl-7-carbaguanine + 2 NADP+ <=> 7-Cyano-7-carbaguanine + 2 NADPH + 2 H+ (R07605, EC 1.7.1.13). Catalysed by 7-cyano-7-deazaguanine reductase: queF (DRN02_010370).

Further reactions:
- GTP => 2,5-Diamino-6-(5-phospho-D-ribosylamino)pyrimidin-4(3H)-one. GTP + 4 H2O <=> Formate + 2,5-Diamino-6-(5-phospho-D-ribosylamino)pyrimidin-4(3H)-one + 2 Orthophosphate (R00425, EC 3.5.4.25). Catalysed by GTP cyclohydrolase II: ribA (DRN02_012940); 3,4-dihydroxy 2-butanone 4-phosphate synthase / GTP cyclohydrolase II: ribB (DRN02_013640).
- 7,8-Dihydroneopterin => 7,8-Dihydroxanthopterin. 7,8-Dihydroneopterin + Oxygen <=> 7,8-Dihydroxanthopterin + Formate + Glycolaldehyde (R11037, EC 1.13.11.81). Catalysed by 7,8-dihydroneopterin aldolase/epimerase/oxygenase: folB, DRN02_017235, DRN02_017605.
- 7,8-Dihydroneopterin <=> 7,8-Dihydromonapterin (R11073, EC 5.1.99.8). Catalysed by 7,8-dihydroneopterin aldolase/epimerase/oxygenase: folB, DRN02_017235, DRN02_017605.
- Dihydrofolate <=> Folate. Dihydrofolate + NAD+ <=> Folate + NADH + H+ (R02235, EC 1.5.1.3). Catalysed by dihydrofolate reductase: DRN02_010440.
- Folate => Tetrahydrofolate. Tetrahydrofolate + 2 NAD+ <=> Folate + 2 NADH + 2 H+ (R00937, EC 1.5.1.3). Catalysed by dihydrofolate reductase: DRN02_010440.
- Tetrahydrofolate <=> THF-L-glutamate. ATP + Tetrahydrofolate + L-Glutamate <=> ADP + Orthophosphate + THF-L-glutamate (R00942, EC 6.3.2.17). Catalysed by dihydrofolate synthase / folylpolyglutamate synthase: DRN02_003255.
- Folate => Tetrahydrofolate. Tetrahydrofolate + 2 NADP+ <=> Folate + 2 NADPH + 2 H+ (R00940, EC 1.5.1.3). Catalysed by dihydrofolate reductase: DRN02_010440.
- Dihydrofolate <=> Folate. Dihydrofolate + NADP+ <=> Folate + NADPH + H+ (R02236, EC 1.5.1.3). Catalysed by dihydrofolate reductase: DRN02_010440.
- Tetrahydrobiopterin => 4a-Hydroxytetrahydrobiopterin. L-Phenylalanine + Tetrahydrobiopterin + Oxygen <=> L-Tyrosine + 4a-Hydroxytetrahydrobiopterin (R07211, EC 1.14.16.1). Catalysed by phenylalanine-4-hydroxylase: DRN02_016220.
- 4a-Hydroxytetrahydrobiopterin => Dihydrobiopterin. 4a-Hydroxytetrahydrobiopterin <=> Dihydrobiopterin + H2O (R04734, EC 4.2.1.96). Catalysed by 4a-hydroxytetrahydrobiopterin dehydratase: DRN02_013785.
- 7,8-Dihydrobiopterin => Tetrahydrobiopterin. Tetrahydrobiopterin + NADP+ <=> 7,8-Dihydrobiopterin + NADPH + H+ (R11765, EC 1.5.1.3). Catalysed by dihydrofolate reductase: DRN02_010440.
- Molybdoenzyme molybdenum cofactor => Guanylyl molybdenum cofactor. Molybdoenzyme molybdenum cofactor + GTP <=> Guanylyl molybdenum cofactor + Diphosphate (R11581, EC 2.7.7.77). Catalysed by molybdenum cofactor guanylyltransferase: DRN02_006735.
- Molybdoenzyme molybdenum cofactor => Cytidylyl molybdenum cofactor. Molybdoenzyme molybdenum cofactor + CTP <=> Cytidylyl molybdenum cofactor + Diphosphate (R11582, EC 2.7.7.76). Catalysed by molybdenum cofactor cytidylyltransferase: DRN02_016175.
- Chorismate => 4-Amino-4-deoxychorismate. Chorismate + L-Glutamine <=> 4-Amino-4-deoxychorismate + L-Glutamate (R01716, EC 2.6.1.85). Catalysed by para-aminobenzoate synthetase / 4-amino-4-deoxychorismate lyase: pabB (DRN02_013745).
- 4-Amino-4-deoxychorismate => 4-Aminobenzoate. 4-Amino-4-deoxychorismate <=> 4-Aminobenzoate + Pyruvate (R05553, EC 4.1.3.38). Catalysed by para-aminobenzoate synthetase / 4-amino-4-deoxychorismate lyase: pabB.
- THF-polyglutamate <=> THF-polyglutamate. ATP + THF-polyglutamate(n) + L-Glutamate <=> ADP + Orthophosphate + THF-polyglutamate(n+1) (R04241, EC 6.3.2.17). Catalysed by dihydrofolate synthase / folylpolyglutamate synthase: DRN02_003255.

Modules complete in this genome:
- Tetrahydrofolate biosynthesis, GTP => THF (M00126)
- Molybdenum cofactor biosynthesis, GTP => molybdenum cofactor (M00880)
